1206721.4 (emmamglass/ProbioticsAndWomensHealth): Naphthalene degradation
Organism: Nocardia asiatica NBRC 100129
5 reactions and 18 genes.
The model file names no subsystems; reactions are grouped by the subsystem or pathway that their identifiers have in BiGG, VMH, KEGG or MetaCyc, so a group may be only a fragment of its pathway.
The model names genes by KEGG entries, such as scu:SCE1572_03395. These are probably homologs, not this organism's own genes.

1. Alcohol:Nad+ Oxidoreductase (rxn31891_c), EC 1.1.1.1
   (2-Naphthyl)methanol + NAD <-> 2-Naphthaldehyde + NADH + H+  (cytosol)
   Genes: scu:SCE1572_03395 or sen:SACE_2379 or msm:MSMEG_6616 or nfa:NFA_38820 or hya:HY04AAS1_1631 or noz:DMB37_13060 or nfa:NFA_35620 or nah:F5544_20310 or btk:BT9727_0165 or scl:sce0475 or nad:NCTC11293_02548 or bts:Btus_1061 or bll:BLJ_0603

2. 1-Hydroxymethylnaphthalene:Nad+ Oxidoreductase (rxn04726_c), EC 1.1.1.1
   1-Naphthalenemethanol + NAD <-> 1-Naphthaldehyde + NADH + H+  (cytosol)
   Genes: scu:SCE1572_03395 or sen:SACE_2379 or msm:MSMEG_6616 or nfa:NFA_38820 or hya:HY04AAS1_1631 or noz:DMB37_13060 or nfa:NFA_35620 or nah:F5544_20310 or btk:BT9727_0165 or scl:sce0475 or nad:NCTC11293_02548 or bts:Btus_1061 or bll:BLJ_0603

3. Salicylate,Nadh:Oxygen Oxidoreductase (1-Hydroxylating,Decarboxylating) (rxn04748_c), EC 1.14.13.1
   m-Cresotic acid + NADH + O2 + 2 H+ -> 4-Methylcatechol + H2O + NAD + CO2  (cytosol)
   Genes: rhz:RHPLAN_08190 or kphy:AOZ06_25570 or prv:G7070_14445 or noz:DMB37_30695 or ntp:CRH09_31030

4. Salicylate,Nadh:Oxygen Oxidoreductase (1-Hydroxylating,Decarboxylating) (rxn04724_c), EC 1.14.13.1
   3-Methylsalicylate + NADH + O2 + 2 H+ -> 3-Methylcatechol + H2O + NAD + CO2  (cytosol)
   Genes: rhz:RHPLAN_08190 or kphy:AOZ06_25570 or prv:G7070_14445 or noz:DMB37_30695 or ntp:CRH09_31030

5. Salicylate,Nadh:Oxygen Oxidoreductase (1-Hydroxylating,Decarboxylating) (rxn04745_c), EC 1.14.13.1
   4-Hydroxymethylsalicylate + NADH + O2 + 2 H+ -> 4-Hydroxymethylcatechol + H2O + NAD + CO2  (cytosol)
   Genes: rhz:RHPLAN_08190 or kphy:AOZ06_25570 or prv:G7070_14445 or noz:DMB37_30695 or ntp:CRH09_31030